Streptomycin biosynthesis - Rathayibacter rathayi
KEGG pathway rry00521
Organism: Rathayibacter rathayi (Prokaryotes > Bacteria > Actinomycetota > Rathayibacter)
The steps and any description are KEGG's general ones. This genome's genes are matched to them by orthology.
Class: Metabolism > Biosynthesis of other secondary metabolites

Streptomycin is an aminocyclitol-aminoglycoside antibiotic produced by Streptomyces griseus. Streptomycin consists of aminocyclitol (streptidine), 6-deoxyhexose (streptose), and N-methyl-L-glucosamine moieties, which are formed by independent biosynthetic pathways. All of the moieties are derived from D-glucose. The streptidine moiety is synthesized via myo-inositol, which is then oxidized at C-1 and transaminated to give scyllo-inosamine. After phosphorylation, the compound is transamidinated by arginine. The same procedure is repeated at the C-3 position. The streptose moiety is made from D-glucose via a dTDP-glucose pathway. The exact biosynthetic route for the N-methyl-L-glucosamine moiety is unknown, though the biosynthetic gene cluster have been proposed.

[dTDP-L-Rha biosynthesis, Glc-1P => dTDP-L-Rha (module M00793, complete in this genome)]
Step 1: D-Glucose 1-phosphate => dTDP-glucose. dTTP + D-Glucose 1-phosphate <=> Diphosphate + dTDP-glucose (R02328, EC 2.7.7.24). Catalysed by glucose-1-phosphate thymidylyltransferase: rfbA (C1O28_08225), rfbA (C1O28_08235).
Step 2: dTDP-glucose => dTDP-4-oxo-6-deoxy-D-glucose. dTDP-glucose <=> dTDP-4-oxo-6-deoxy-D-glucose + H2O (R06513, EC 4.2.1.46). Catalysed by dTDP-glucose 4,6-dehydratase: rfbB (C1O28_08230), rfbB (C1O28_08240), C1O28_09170.
Step 3: dTDP-4-oxo-6-deoxy-D-glucose <=> dTDP-4-dehydro-beta-L-rhamnose (R06514, EC 5.1.3.13). Catalysed by dTDP-4-dehydrorhamnose 3,5-epimerase: C1O28_09195.
Step 4: dTDP-4-dehydro-beta-L-rhamnose => dTDP-L-rhamnose. dTDP-L-rhamnose + NADP+ <=> dTDP-4-dehydro-beta-L-rhamnose + NADPH + H+ (R02777, EC 1.1.1.133). Catalysed by dTDP-4-dehydrorhamnose reductase: rfbD (C1O28_09200).

[Further reactions]
  D-Glucose 1-phosphate <=> D-Glucose 6-phosphate (R08639, EC 5.4.2.2). Catalysed by phosphoglucomutase: C1O28_01305.
  D-Glucose 6-phosphate <=> 1D-myo-Inositol 3-phosphate (R07324, EC 5.5.1.4). Catalysed by myo-inositol-1-phosphate synthase: C1O28_14550.
  1D-myo-Inositol 3-phosphate => myo-Inositol. 1D-myo-Inositol 3-phosphate + H2O <=> myo-Inositol + Orthophosphate (R01187, EC 3.1.3.25). Catalysed by myo-inositol-1(or 4)-monophosphatase: C1O28_10630.
  D-Glucose => D-Glucose 6-phosphate. ATP + D-Glucose <=> ADP + D-Glucose 6-phosphate (R00299, EC 2.7.1.2). Catalysed by glucokinase: C1O28_04800.

[Compounds on the reference map, across all species]
D-Glucose; D-Glucose 6-phosphate; D-Glucose 1-phosphate; myo-Inositol; Streptomycin; dTDP-4-dehydro-beta-L-rhamnose; 2,4,6/3,5-Pentahydroxycyclohexanone; dTDP-glucose; Streptidine 6-phosphate; Streptomycin 6-phosphate; 1-Amino-1-deoxy-scyllo-inositol; Dihydrostreptomycin 6-phosphate; 1-Amino-1-deoxy-scyllo-inositol 4-phosphate; 1-Guanidino-1-deoxy-scyllo-inositol 4-phosphate; 1D-1-Guanidino-3-amino-1,3-dideoxy-scyllo-inositol; dTDP-L-rhamnose; dTDP-L-dihydrostreptose; 1D-myo-Inositol 3-phosphate; 1-Guanidino-1-deoxy-scyllo-inositol; 1D-1-Guanidino-1-deoxy-3-dehydro-scyllo-inositol; O-(1->4)-alpha-L-Dihydrostreptosyl-streptidine 6-phosphate; NDP-N-methyl-L-glucosamine; N1-Amidinostreptamine 6-phosphate; dTDP-4-oxo-6-deoxy-D-glucose

[Modules complete in this genome]
  dTDP-L-Rha biosynthesis, Glc-1P => dTDP-L-Rha (M00793)

[Related pathways]
  Polyketide sugar unit biosynthesis
